developmental and epileptic encephalopathy 90
Mus musculus, Rat Genome Database disease ontology annotations

A developmental and epileptic encephalopathy characterized by onset of refractory seizures in the first days or months of life that has material basis in hemizygous or heterozygous mutation in the FGF13 gene on chromosome Xq26.

Identifier: DOID:0070381
Synonyms: DEE90
Parent terms: is a early infantile epileptic encephalopathy; is a X-linked monogenic disease; is a developmental and epileptic encephalopathy
Evidence codes: ISO sequence orthology

Genes annotated directly (1):
- Fgf13 (fibroblast growth factor 13): ISO from OMIM; ISO from ClinVar PMID:25741868
